Phospholipid metabolism in Paracoccus yeei

Class: Lipid metabolism. Proteins placed by automatic annotation (unreviewed entries).

Member: acyl phosphate:glycerol-3-phosphate acyltransferase (EC 2.3.1.275). Genes: plsY (A6J80_11785, A0A1V0GT39)
  an acyl phosphate + sn-glycerol 3-phosphate = a 1-acyl-sn-glycero-3-phosphate + phosphate [RHEA:34075]
Member: phosphate acyltransferase (EC 2.3.1.274). Genes: plsX (A6J80_05395, A0A1V0GPV7)
  a fatty acyl-[ACP] + phosphate = an acyl phosphate + holo-[ACP] [RHEA:42292]
